Isopentenyl diphosphate biosynthesis via DXP pathway in Sphingopyxis alaskensis RB2256

Class: Isoprenoid biosynthesis. Proteins placed by automatic annotation (unreviewed entries).

Sub-pathway: isopentenyl diphosphate from 1-deoxy-D-xylulose 5-phosphate
Step 1 of 6: 1-deoxy-D-xylulose-5-phosphate reductoisomerase (EC 1.1.1.267). Genes: dxr (Sala_1954, Q1GRQ6)
  2-C-methyl-D-erythritol 4-phosphate + NADP(+) = 1-deoxy-D-xylulose 5-phosphate + NADPH + H(+) [RHEA:13717]
Step 5 of 6: (E)-4-hydroxy-3-methylbut-2-enyl-diphosphate synthase (flavodoxin) (EC 1.17.7.3). Genes: ispG (Sala_1848, Q1GS12)
  (2E)-4-hydroxy-3-methylbut-2-enyl diphosphate + oxidized [flavodoxin] + H2O + 2 H(+) = 2-C-methyl-D-erythritol 2,4-cyclic diphosphate + reduced [flavodoxin] [RHEA:43604]
Step 6 of 6: 4-hydroxy-3-methylbut-2-enyl diphosphate reductase (EC 1.17.7.4). Genes: ispH (Sala_1136, Q1GU20)
  isopentenyl diphosphate + 2 oxidized [2Fe-2S]-[ferredoxin] + H2O = (2E)-4-hydroxy-3-methylbut-2-enyl diphosphate + 2 reduced [2Fe-2S]-[ferredoxin] + 2 H(+) [RHEA:24488]
  dimethylallyl diphosphate + 2 oxidized [2Fe-2S]-[ferredoxin] + H2O = (2E)-4-hydroxy-3-methylbut-2-enyl diphosphate + 2 reduced [2Fe-2S]-[ferredoxin] + 2 H(+) [RHEA:24825]
